Regulon: maker-scaffold2906-augustus-gene-0.36 targets
Species: Eragrostis tef
Database: PlantRegMap
Method: promoter motif matches that lie in conserved elements or pass the FunTFBS conservation filter

Targets with a functional binding site (FunTFBS) (7):
maker-scaffold138-snap-gene-0.54, maker-scaffold2426-augustus-gene-0.34, maker-scaffold370-augustus-gene-0.19, maker-scaffold5376-snap-gene-1.22, maker-scaffold8987-augustus-gene-0.16, maker-scaffold958-augustus-gene-0.38, snap_masked-scaffold663-abinit-gene-0.10

Targets with a motif in a conserved element (40):
snap_masked-scaffold2428-abinit-gene-1.16, maker-scaffold462-snap-gene-0.30, maker-scaffold59-augustus-gene-0.19, snap_masked-scaffold2742-abinit-gene-0.17, augustus_masked-scaffold4696-abinit-gene-2.1, snap_masked-scaffold5861-abinit-gene-1.13, maker-scaffold1700-augustus-gene-0.30, augustus_masked-scaffold1497-abinit-gene-0.4, maker-scaffold4604-snap-gene-1.31, maker-scaffold5751-augustus-gene-0.39, maker-scaffold6407-augustus-gene-0.23, maker-scaffold4392-augustus-gene-1.16, maker-scaffold12706-snap-gene-0.57, maker-scaffold4052-snap-gene-0.32, maker-scaffold610-snap-gene-0.52, maker-scaffold4987-snap-gene-0.34, maker-scaffold7109-augustus-gene-0.30, maker-scaffold1780-augustus-gene-0.28, maker-scaffold2913-augustus-gene-3.33, maker-scaffold3213-snap-gene-1.54, maker-scaffold11766-augustus-gene-0.14, snap_masked-scaffold9918-abinit-gene-0.11, maker-scaffold99-snap-gene-0.43, maker-scaffold2018-snap-gene-1.52, maker-scaffold7640-snap-gene-0.20,
maker-scaffold4157-snap-gene-0.25, maker-scaffold1344-snap-gene-0.35, snap_masked-scaffold9831-abinit-gene-0.9, snap_masked-scaffold2932-abinit-gene-1.4, maker-scaffold6207-augustus-gene-0.29, snap_masked-scaffold5621-abinit-gene-0.12, maker-scaffold747-snap-gene-0.37, maker-scaffold1433-augustus-gene-0.21, maker-scaffold4253-snap-gene-0.45, maker-scaffold4212-snap-gene-0.32, maker-scaffold4078-augustus-gene-0.18, maker-scaffold1293-augustus-gene-1.30, augustus_masked-scaffold271-abinit-gene-4.2, snap_masked-scaffold458-abinit-gene-1.18, maker-scaffold9276-augustus-gene-1.37
